# Protein biosynthesis > organelle machinery > mitochondrial ribosome > small ribosomal subunit proteome > component mtRPS3

Organism: Panicum hallii
Source: MapMan bin assignment (PLAZA 5.0)

Genes assigned to this bin (1):
- Pahal.9G199500

Identifier: 17.7.1.2.2
Parent bin: Protein biosynthesis > organelle machinery > mitochondrial ribosome > small ribosomal subunit proteome
